One subsystem of AGORA2 Rubrobacter xylanophilus DSM 9941, a genome-scale metabolic model of Rubrobacter xylanophilus DSM 9941, version 2.01: 10 reactions and 11 genes.

reaction | equation | compartment | EC | gene rule | PMID
mannose-1-phosphate guanylyltransferase | GTP + H+ + D-Mannose 1-phosphate => GDP-alpha-D-mannose(2-) + Diphosphate | cytosol | 2.7.7.13 | RXYL_RS07310 or RXYL_RS14025 | -
GDP-D-Mannose Dehydratase | GDP-alpha-D-mannose(2-) => GDP-4-dehydro-6-deoxy-alpha-D-mannose(2-) + H2O | cytosol | 4.2.1.47 | RXYL_RS02830 or RXYL_RS02835 | -
Mannose-1-Phosphate Guanylyltransferase (GDP) | GDP + H+ + D-Mannose 1-phosphate => GDP-alpha-D-mannose(2-) + phosphate | cytosol | 2.7.7.22 | RXYL_RS00930 | -
Phosphomannomutase | D-Mannose 1-phosphate <=> D-Mannose 6-phosphate | cytosol | 5.4.2.8 | RXYL_RS05770 or RXYL_RS07310 | -
Mannose-6-Phosphate Isomerase | D-Mannose 6-phosphate <=> D-Fructose 6-phosphate | cytosol | 5.3.1.8 | RXYL_RS12945 or RXYL_RS00930 | -
L-rhamnose isomerase | L-Rhamnose <=> L-Rhamnulose | cytosol | 5.3.1.14 | - | -
rhamnulokinase | ATP + L-Rhamnulose => ADP + H+ + L-Rhamnulose 1-phosphate | cytosol | 2.7.1.5 | RXYL_RS08580 | -
Rhamnulose-1-phosphate aldolase | L-Rhamnulose 1-phosphate <=> Dihydroxyacetone phosphate + (S)-lactaldehyde | cytosol | 4.1.2.19 | RXYL_RS08550 and RXYL_RS08550 | -
xylose isomerase | D-glucose <=> D-Fructose | cytosol | 5.3.1.5 | RXYL_RS02025 | -
Hexokinase (D-Fructose:ATP) | ATP + D-Fructose => ADP + D-Fructose 6-phosphate + H+ | cytosol | 2.7.1.1, 2.7.1.4 | RXYL_RS12940 | -

Subsystem: Fructose and mannose metabolism